Regulon: Bv3_049030_urrg targets (part 1 of 2)
Species: Beta vulgaris
Database: PlantRegMap
Method: promoter scan with the factor's binding motif, no further support

Genes with the motif in their promoter (2409):
Bv3_062840_tojm, Bv2_045230_dzef, Bv3_058930_ooaq, Bv4_072270_ioit, Bv9_217330_ydhj, Bv8_191620_daxs, Bv_036041z5363, Bv4_085320_mnkx, Bv1_003930_hzna, Bv4_071170_rsqu, Bv1_006500_ooma, Bv5_101670_xpru, Bv3_051170_zqfa, Bv_005780_wsmc, Bv2_027920_gfoe, Bv7_173860_cmin, Bv2_035260_jcuq, Bv3_047940_cwod, Bv6_138960_rsmr, Bv2_034900_fcek, Bv7_160570_exmi, Bv6_135600_ofsp, Bv8_199910_tqwf, Bv6_155230_tfuz, Bv8_188641z2847,
Bv5_109471z1443, Bv5_098290_oqkf, Bv_011420_aoao, Bv1_011410_sita, Bv8_197690_cgew, Bv9_222190_oeri, Bv5_102900_mwuh, Bv7_179411z2661, Bv7_168700_cttf, Bv6_147460_qofw, Bv3_063390_rusa, Bv8_195800_hhqg, Bv2_036991z425, Bv5_105920_onwd, Bv6_151400_ufdf, Bv3_053111z688, Bv4_089600_fqmu, Bv4_093920_tuew, Bv6_141340_anan, Bv5_126921z1785, Bv_027340_iiyn, Bv6_140650_diuq, Bv5_103980_ohuq, Bv9_206160_xaea, Bv5_107290_hfen,
Bv8_190740_cgzn, Bv6_151690_pgae, Bv_032711z4188, Bv1_020370_uwew, Bv3_050830_dzhe, Bv8_189370_jzmm, Bv_014160_qgwm, Bv4_076350_hgqf, Bv2_038000_yirr, Bv7_162931z2353, Bv5_108320_uwng, Bv7_178620_cssn, Bv2_043360_mwmy, Bv7_179930_dsnk, Bv2_025390_tptq, Bv4_077460_cqri, Bv5_125280_gkqj, Bv_040391z7375, Bv2_028780_pgki, Bv7_159610_ykrd, Bv_035251z5055, Bv1_013160_jepo, Bv_003750_fxhy, Bv2_034280_xkek, Bv1_013110_aqtq,
Bv6_128120_yfds, Bv5_111210_pjep, Bv_018971z1044, Bv_015470_ruox, Bv4_086110_xxts, Bv4_082170_ydmw, Bv1_018860_rogk, Bv4_081830_goqc, Bv6_146450_etpg, Bv_035041z4986, Bv2_036210_gkhw, Bv9_210330_iext, Bv_007060_ipna, Bv6_143060_qimf, Bv6_141401z1928, Bv1_008770_qufe, Bv8_182720_cpes, Bv3_069510_muoq, Bv4_090461z1139, Bv6_142970_whmk, Bv5_098520_iknp, Bv_024101z2060, Bv4_097350_okyu, Bv9_206460_xwjp, Bv2_038551z492,
Bv3_068470_jamk, Bv5_105860_nssq, Bv_005691z172, Bv6_153350_waxo, Bv1_004480_nwto, Bv_004321z141, Bv9_223630_mqzi, Bv5_103290_mfcy, Bv4_076220_ewfn, Bv6_156310_gdgu, Bv5_108810_gpmp, Bv3_058050_tjsy, Bv4_086770_qkik, Bv4_092330_rcik, Bv_017510_qfef, Bv6_152640_uuoh, Bv1_004980_jaoq, Bv_012820_ufjj, Bv5_111190_gqeg, Bv3_068290_fqpc, Bv1_002140_ygud, Bv9_221670_idaz, Bv3_062450_wgqm, Bv1_004630_ttyz, Bv2_031621z355,
Bv9_225271z3359, Bv2_039850_uuqe, Bv_035300_ahug, Bv_009600_zhrh, Bv9_219320_insg, Bv2_029881z343, Bv3_049930_fnoe, Bv3_048910_humr, Bv8_187290_jqid, Bv9_211810_xraf, Bv1_006970_pjms, Bv2_047431z666, Bv9_207430_hjtf, Bv9_224980_pstc, Bv5_120340_ugnh, Bv1_006410_cxzg, Bv9_220290_hwzy, Bv4_095010_mqht, Bv7_173950_zudz, Bv7_164970_qzgk, Bv5_105671z1364, Bv7_160151z2293, Bv8_193420_sgmg, Bv3_049830_nuup, Bv_019711z1249,
Bv_005940_ezms, Bv1_022830_htiw, Bv2_037750_dxkc, Bv4_080330_pijg, Bv2_030300_oodp, Bv1_013180_mzkc, Bv3_057280_dyix, Bv_038531z6482, Bv5_113600_jmim, Bv9_213990_onfs, Bv2_036820_jhha, Bv6_141391z1926, Bv9_206090_rnuz, Bv_017780_umfc, Bv_012690_ztpg, Bv6_133171z1810, Bv4_071670_rpwd, Bv1_022180_idkw, Bv_011560_xfpu, Bv7_162790_awaf, Bv_009060_mkmy, Bv5_111690_mgfd, Bv4_094340_fsrk, Bv3_066760_zsrp, Bv1_015060_myud,
Bv1_023210_chuj, Bv9_215590_cekp, Bv4_082880_sgqj, Bv7_157900_aeah, Bv8_182730_xryi, Bv1_013351z162, Bv2_031910_drgy, Bv6_153050_uaqg, Bv6_153000_acwe, Bv5_118310_wyqi, Bv1_001860_nkmm, Bv5_110610_ydci, Bv8_183180_yxku, Bv1_002370_giok, Bv6_147040_yywj, Bv2_037980_csxr, Bv3_054691z696, Bv6_139220_fafd, Bv7_179050_nrmz, Bv5_113120_cwcj, Bv1_021381z281, Bv7_168070_furf, Bv5_113340_jfso, Bv7_160020_srar, Bv3_063600_ouny,
Bv9_207911z3137, Bv1_015500_tupj, Bv2_045530_egci, Bv8_189091z2860, Bv2_040350_noss, Bv4_094200_xcrg, Bv8_185980_mouo, Bv3_063710_fequ, Bv7_179260_jgzz, Bv8_181470_emae, Bv6_154071z2206, Bv1_016540_ihff, Bv7_161180_edoy, Bv_017641z816, Bv6_141470_hedx, Bv_042011z8337, Bv7_166440_ripd, Bv9_212300_kywg, Bv2_037650_oeio, Bv3_062351z799, Bv9_203150_oifo, Bv_019870_gdsq, Bv1_010960_zfms, Bv6_138830_sgey, Bv_004980_rjip,
Bv1_003320_qfuz, Bv5_104860_wywm, Bv8_187861z2800, Bv7_161151z2314, Bv9_209830_oycp, Bv2_043610_fsxe, Bv7_161880_rxjj, Bv5_107680_opkg, Bv6_148960_jdjm, Bv8_188340_fiwo, Bv6_130600_orfq, Bv3_067330_geyj, Bv_006450_cyhp, Bv4_086720_pyic, Bv1_022690_ctax, Bv9_213780_dswk, Bv1_009040_tepj, Bv7_170980_nmfk, Bv3_057480_wkut, Bv4_070950_jkpx, Bv8_183380_kwqr, Bv1_019330_aagp, Bv5_124151z1696, Bv3_055070_pqmd, Bv6_127310_ukmr,
Bv_031550_ceyx, Bv1_014061z195, Bv7_162710_gpie, Bv5_116010_ecar, Bv_008930_hcuf, Bv7_176660_tgia, Bv8_201470_dyus, Bv7_162970_omze, Bv2_047031z655, Bv1_022080_khyx, Bv8_189750_honk, Bv1_018010_yhwc, Bv8_185901z2735, Bv3_057811z733, Bv5_110910_gdya, Bv1_019590_agzp, Bv1_014501z219, Bv2_035190_sxfe, Bv_001980_cqef, Bv4_090420_sqsp, Bv8_183280_nddm, Bv1_018330_artn, Bv2_043640_dftx, Bv_004210_wrmp, Bv6_130720_rkjk,
Bv6_134430_hacx, Bv8_188380_rtpf, Bv_003141z102, Bv2_025620_cwua, Bv3_059580_tthy, Bv7_179880_dsrz, Bv4_084230_zzyy, Bv7_166620_yhxn, Bv2_041780_njgz, Bv6_136110_trko, Bv_030160_njgj, Bv1_019120_yrhm, Bv6_136910_zgek, Bv8_183640_szyh, Bv1_007670_mzhe, Bv_016760_siww, Bv6_133760_mfru, Bv8_186360_okkj, Bv7_177440_hcaj, Bv2_034690_iser, Bv4_093890_ekcz, Bv4_076250_qyyp, Bv1_011660_ooff, Bv8_185610_gffg, Bv7_165121z2458,
Bv7_166661z2522, Bv3_063470_oydq, Bv5_104720_oodf, Bv1_013870_dsga, Bv9_203730_nfxy, Bv_004860_pupn, Bv1_004160_csgi, Bv6_127540_qdph, Bv_005340_fsgj, Bv_036051z5371, Bv6_130550_saor, Bv6_134860_fctz, Bv4_085900_cjcd, Bv6_127990_rmjs, Bv3_065840_uspi, Bv7_162910_yexh, Bv4_093380_nuwu, Bv5_099230_hsxq, Bv8_201190_wjpn, Bv7_161590_ncwj, Bv8_188600_ctnt, Bv5_105611z1361, Bv6_141361z1923, Bv6_132340_xnpq, Bv4_081500_angk,
Bv8_183840_ygjh, Bv9_222320_yqeq, Bv_030180_cjfe, Bv4_083850_peoe, Bv6_138511z1851, Bv8_198680_pggz, Bv_006421z201, Bv3_056970_fpig, Bv4_083930_rufi, Bv9_223090_jjqj, Bv6_149930_qmfq, Bv8_195230_oswd, Bv_018901z1022, Bv3_059320_hkzd, Bv3_053040_ipzk, Bv9_217310_qsph, Bv_004460_xeww, Bv2_027570_tsdo, Bv8_189160_jhqh, Bv6_128680_pjam, Bv9_217790_aczg, Bv2_025520_scpc, Bv2_028530_nhtu, Bv9_212220_dtfy, Bv5_115840_rqdk,
Bv5_122570_rchn, Bv2_036330_gkdt, Bv3_062370_upop, Bv2_044210_ungx, Bv9_207691z3126, Bv1_011591z91, Bv8_188451z2840, Bv7_176360_hcpn, Bv2_025710_odqo, Bv9_216780_fqah, Bv1_001740_xahi, Bv8_185820_cggz, Bv6_149340_qthm, Bv7_160540_njrm, Bv9_223980_zpjn, Bv4_093770_ynxj, Bv4_081410_xptr, Bv_028701z3044, Bv_011691z357, Bv8_191340_aaqn, Bv6_137880_cttw, Bv6_155730_qdpm, Bv6_134510_ftsu, Bv9_223670_usns, Bv4_077880_fzpt,
Bv8_196010_grmw, Bv_001540_qopd, Bv8_181970_ihtp, Bv2_026190_fqzn, Bv7_160871z2301, Bv2_027780_rcgr, Bv6_151750_hjtq, Bv3_048970_ynxo, Bv9_207611z3120, Bv1_006000_fsif, Bv6_131050_gmur, Bv7_179060_gtmk, Bv4_071650_nzfr, Bv8_195720_aago, Bv6_137890_rwtq, Bv1_002860_ohne, Bv_005090_dwxc, Bv6_135401z1822, Bv5_103500_rmra, Bv6_128430_zzyk, Bv5_109770_jcfd, Bv_041081z7744, Bv3_050290_cugi, Bv6_136690_fscn, Bv7_172300_jhru,
Bv1_021080_ggjt, Bv4_092890_ywzc, Bv3_052830_zdiu, Bv4_085590_meyh, Bv6_130371z1802, Bv2_032900_urkh, Bv6_147510_ttap, Bv7_171400_fise, Bv7_173060_eepd, Bv9_202900_ucku, Bv2_045460_gsdw, Bv9_210560_azjz, Bv3_069921z900, Bv9_219830_fpyw, Bv5_104911z1357, Bv1_005330_angt, Bv4_081080_ynoj, Bv8_189730_pswy, Bv7_163240_rnmu, Bv2_037081z427, Bv2_025740_uusf, Bv3_056431z711, Bv4_075020_weus, Bv7_166961z2535, Bv6_130750_nxum,
Bv6_138081z1847, Bv4_078290_pxxw, Bv5_107180_nxst, Bv1_016700_orqr, Bv6_145470_hxpe, Bv5_106590_hdfr, Bv_007970_fuod, Bv2_038700_tnki, Bv_036741z5663, Bv_009321z283, Bv_009710_gxjg, Bv8_189920_xoyz, Bv5_118330_uesh, Bv6_145901z2121, Bv5_120110_jwon, Bv6_130840_zcsg, Bv8_192520_xxoc, Bv2_030820_uzuf, Bv_002581z89, Bv5_116970_xzhx, Bv4_083500_djwd, Bv2_023530_hefh, Bv3_057851z734, Bv9_218510_wirr, Bv5_101910_wceo,
Bv4_093360_hmky, Bv3_070730_tgfw, Bv2_039891z543, Bv6_139761z1882, Bv5_117030_tmuj, Bv5_102600_qkex, Bv2_046021z612, Bv5_124680_rnqu, Bv6_130521z1803, Bv8_184061z2716, Bv1_017690_cwnx, Bv6_144920_juhk, Bv7_161690_mznm, Bv2_035690_efqh, Bv_009380_kdpp, Bv1_015540_xjzn, Bv_037981z6200, Bv9_221920_dsdt, Bv7_170100_tnms, Bv_001650_cjds, Bv2_039811z538, Bv3_068780_dhkx, Bv9_221150_faqz, Bv7_169180_qacg, Bv_004110_itki,
Bv7_166220_cfri, Bv1_003140_sdgn, Bv7_167111z2540, Bv8_189210_mtet, Bv7_171380_xqxi, Bv8_194340_httt, Bv5_126901z1784, Bv8_193370_seom, Bv2_031990_caat, Bv3_051210_euiy, Bv3_050410_owet, Bv3_054650_cpgx, Bv6_143050_pjfi, Bv8_194630_eauc, Bv6_156111z2242, Bv5_112781z1590, Bv9_205090_yiyu, Bv7_159351z2284, Bv6_128690_ayqe, Bv4_078810_uoeh, Bv5_103380_qdpw, Bv7_179650_xmrk, Bv7_162160_wscq, Bv2_023720_ezys, Bv3_061080_rwaj,
Bv2_046571z637, Bv5_123951z1684, Bv1_010540_cywf, Bv4_092381z1156, Bv2_031880_ghua, Bv8_186200_nsez, Bv7_162871z2352, Bv4_072830_guzr, Bv8_188160_zmwh, Bv6_152620_itfs, Bv8_195710_nkmo, Bv_021600_oukj, Bv8_191031z2910, Bv8_200761z2969, Bv1_019600_qtnn, Bv4_095781z1250, Bv1_006520_mjtg, Bv2_038200_ezcp, Bv5_111471z1530, Bv2_024280_wnha, Bv6_155770_mtkq, Bv3_051100_msua, Bv1_000940_rdqx, Bv5_118590_qxci, Bv7_166980_inkn,
Bv7_161200_ieho, Bv3_064780_wsft, Bv2_033920_ymqp, Bv7_175480_ducj, Bv7_164911z2448, Bv6_133530_qkag, Bv4_096510_zyeg, Bv_017991z871, Bv1_016010_hcdj, Bv8_199120_xwzj, Bv4_086881z1096, Bv5_124850_aamx, Bv5_109070_pmes, Bv8_196250_rxmu, Bv7_174150_pckw, Bv7_166360_krek, Bv1_007140_tqgy, Bv5_120470_rpxp, Bv6_136260_wrxd, Bv9_215661z3309, Bv9_223810_mkdx, Bv6_144790_xrfr, Bv7_175810_xpad, Bv4_078360_ftyu, Bv_017220_xfqm,
Bv5_119440_etcj, Bv_005601z169, Bv6_153380_dnne, Bv_017271z742, Bv3_050050_cuex, Bv1_021710_dhqz, Bv8_182240_kmxf, Bv7_173710_kqis, Bv3_048890_kccx, Bv1_010010_zqap, Bv4_074550_yxcm, Bv2_034760_pyct, Bv2_034450_uskc, Bv1_012930_kpni, Bv6_135290_ernd, Bv4_071070_zrge, Bv3_067810_wenn, Bv6_150920_hphj, Bv8_183841z2711, Bv4_079570_xazj, Bv3_069290_wehr, Bv7_171470_wdks, Bv6_127480_such, Bv8_188190_ddrj, Bv4_079640_yozf,
Bv9_202600_xktm, Bv9_202880_iiwa, Bv8_195420_ppic, Bv5_097890_kmnn, Bv6_141770_tpgx, Bv9_213620_kott, Bv5_113681z1613, Bv6_133160_awcp, Bv5_101640_thfj, Bv9_212710_qsjg, Bv9_203530_ndnt, Bv_011791z361, Bv4_078530_skuh, Bv3_068460_krzm, Bv5_109920_wtzp, Bv5_124630_jpsz, Bv5_124221z1699, Bv2_045270_gssm, Bv2_032271z364, Bv_005931z185, Bv2_046481z635, Bv7_171800_gxyf, Bv2_045060_nsig, Bv5_098600_hcgi, Bv_032040_dmhu,
Bv9_222250_wzkw, Bv4_091450_rsqr, Bv6_144550_ktyn, Bv8_194400_ozpy, Bv6_139150_ytdd, Bv9_212330_axhy, Bv6_144520_ezuw, Bv7_167620_hhcm, Bv2_040560_zkos, Bv6_144341z2056, Bv_029471z3276, Bv9_208651z3170, Bv6_151550_nzqf, Bv3_055300_jwoy, Bv_002411z74, Bv2_030380_zzga, Bv2_043680_qfjt, Bv5_107280_zwux, Bv7_169990_yuok, Bv8_191471z2914, Bv8_200170_jeew, Bv1_016430_idkj, Bv_004810_cadi, Bv1_008190_ieoz, Bv9_212520_jnkc,
Bv_037500_jtek, Bv_014130_mdqi, Bv_008481z263, Bv8_192671z2922, Bv_007131z218, Bv4_079480_giui, Bv9_204050_pqhg, Bv1_010230_ngrw, Bv1_010961z69, Bv1_018190_xqhm, Bv_027311z2736, Bv8_187871z2801, Bv5_112101z1556, Bv9_221020_azmu, Bv6_155290_eqgz, Bv_003310_ipmt, Bv4_093821z1186, Bv1_003920_jhum, Bv9_213840_goma, Bv3_068980_qhrm, Bv2_042410_cspw, Bv4_082670_dfut, Bv5_118700_zmuc, Bv3_053220_cxup, Bv3_069331z885,
Bv9_205901z3061, Bv3_057020_mahi, Bv8_200020_ixqa, Bv7_161730_eadn, Bv2_038170_irhh, Bv6_140080_kuop, Bv7_165410_uwqs, Bv4_075840_jjsk, Bv6_130250_decg, Bv4_080760_ypen, Bv5_099880_fzpw, Bv2_036551z402, Bv7_179730_pddx, Bv5_121960_rkjp, Bv9_207650_xgqk, Bv8_188770_fhez, Bv8_196540_tgwd, Bv3_056510_xqqt, Bv8_185270_uncg, Bv8_191010_kuof, Bv4_079120_ious, Bv3_049750_iwco, Bv3_048180_itmk, Bv5_112150_xxfh, Bv6_143620_cnch,
Bv9_224080_cnxq, Bv8_189551z2879, Bv5_107920_tkeu, Bv2_025580_frpi, Bv2_025990_gnmo, Bv4_075410_nxqc, Bv1_014250_ezhk, Bv5_108891z1429, Bv6_152850_nqkp, Bv2_035230_tzps, Bv2_023480_homk, Bv2_025821z331, Bv3_057590_qsmh, Bv3_062490_shgt, Bv6_141181z1917, Bv1_013980_fgzg, Bv_041381z7896, Bv5_120131z1663, Bv1_018561z244, Bv4_095870_xpij, Bv2_043811z591, Bv7_167320_gjys, Bv_024351z2094, Bv_008880_aihe, Bv5_112560_pgtd,
Bv5_112371z1565, Bv2_045240_joja, Bv7_180451z2686, Bv3_051750_qzuz, Bv1_019020_ehxq, Bv9_212930_oyjq, Bv9_209860_nxnd, Bv4_074960_ptar, Bv4_080900_fedp, Bv9_205890_nwnt, Bv7_167451z2551, Bv3_062460_wwcu, Bv5_113350_qyjf, Bv3_053810_xzmt, Bv6_140381z1901, Bv9_209141z3187, Bv3_053440_jdfa, Bv7_163250_hgpm, Bv4_085060_gxnw, Bv9_214730_xhsg, Bv7_163541z2375, Bv6_144930_oqgf, Bv5_106960_idnx, Bv7_160780_pxfd, Bv5_106460_xcfq,
Bv5_124350_ezea, Bv6_130880_ftcw, Bv3_059371z755, Bv5_111091z1511, Bv4_088540_kuix, Bv8_192010_zzqn, Bv3_050160_neua, Bv9_209081z3183, Bv8_190760_taam, Bv1_022450_ieyq, Bv7_163930_iupo, Bv7_156910_iydz, Bv3_055020_ussm, Bv3_069850_woai, Bv_012880_tgcx, Bv1_018980_znfo, Bv6_146500_ndso, Bv7_160510_rppq, Bv7_166910_idmd, Bv4_079730_uxri, Bv_010921z342, Bv6_156340_qaec, Bv1_018440_rcps, Bv4_086200_kxhp, Bv2_031280_uige,
Bv3_056450_iixp, Bv5_115200_uwns, Bv1_010661z61, Bv2_046110_zzhu, Bv7_179990_fqua, Bv4_096650_oxms, Bv8_187631z2788, Bv6_149501z2180, Bv7_169130_kwer, Bv3_051090_royt, Bv2_029160_atwr, Bv3_063340_diwo, Bv6_152761z2198, Bv_000380_meew, Bv7_164930_mjzc, Bv9_204880_kteq, Bv3_066390_atgi, Bv_011140_cxqc, Bv7_158500_wdhm, Bv4_087551z1116, Bv_036130_nppj, Bv4_073940_cyjp, Bv2_029600_arzj, Bv4_074080_qjaa, Bv9_206750_aefc,
Bv1_017630_ozwe, Bv4_095720_cndg, Bv5_114020_kffm, Bv2_024960_gfof, Bv2_045560_qnua, Bv9_210331z3231, Bv7_157330_cnfe, Bv4_082950_smke, Bv8_182230_hdfa, Bv3_062230_cnqt, Bv2_027230_ayfk, Bv5_108761z1425, Bv6_137670_znnc, Bv_037451z5978, Bv4_094050_xguk, Bv6_154240_ycsp, Bv8_185500_kafk, Bv1_004930_wapg, Bv6_141190_erga, Bv6_146140_sqpm, Bv5_107630_nszm, Bv8_188100_npza, Bv9_223890_dgus, Bv9_215330_jixx, Bv5_114041z1615,
Bv8_185430_exsc, Bv_023890_uxqg, Bv5_124930_yzdj, Bv4_087271z1112, Bv1_010900_uqct, Bv_037561z6020, Bv5_107900_ceni, Bv_013150_xypt, Bv6_134010_hsjz, Bv7_164890_itqu, Bv3_053740_wtqc, Bv1_020110_dmoz, Bv_042801z9004, Bv9_203580_wysd, Bv9_221570_oncs, Bv9_211970_xkte, Bv2_033360_manu, Bv9_219490_tgrx, Bv7_160280_pcwa, Bv8_183900_xuqz, Bv1_002450_cgie, Bv2_037110_ajyg, Bv3_061570_mqjt, Bv9_215620_jzqd, Bv9_212610_ireq,
Bv4_092730_zotp, Bv1_013151z153, Bv7_168411z2573, Bv4_085290_uanx, Bv6_136070_jajm, Bv6_149291z2178, Bv4_097631z1308, Bv7_170420_epyi, Bv2_033660_yinc, Bv5_106490_fawt, Bv9_211761z3262, Bv_039261z6787, Bv6_151140_nhnw, Bv7_168880_agpd, Bv2_027660_ihfg, Bv5_107190_yjff, Bv2_046330_gtdq, Bv2_038180_waad, Bv8_202040_fkxj, Bv5_127140_aqog, Bv6_141130_yujg, Bv_016800_hwqi, Bv6_146280_ztsd, Bv7_159100_fnfn, Bv5_104010_jsie,
Bv5_111431z1528, Bv2_033590_mnsp, Bv4_084550_swud, Bv8_185890_zeym, Bv6_132740_gqkf, Bv6_136220_xwyj, Bv9_204991z3041, Bv4_086101z1071, Bv3_059620_npjf, Bv7_166930_nrhh, Bv2_036770_hufu, Bv5_122710_tcka, Bv7_179750_ioho, Bv2_023460_yfhy, Bv_040211z7273, Bv_038731z6537, Bv6_155210_mmuz, Bv8_200060_ohoa, Bv4_086551z1085, Bv5_101710_pkaz, Bv2_039780_mqmw, Bv7_169901z2585, Bv7_165470_hrmu, Bv2_037391z433, Bv8_191810_uewr,
Bv9_219760_dthc, Bv3_056620_aehg, Bv2_027320_huue, Bv9_207130_haha, Bv6_145320_nasa, Bv5_119700_wrrt, Bv5_120760_hefk, Bv8_200511z2957, Bv3_053210_uafg, Bv_023631z1987, Bv_040781z7581, Bv3_067130_sfug, Bv1_003620_emnh, Bv3_050980_ewna, Bv9_202400_zncf, Bv9_209870_mggp, Bv6_140810_tmys, Bv6_132070_dsit, Bv_018330_dkzt, Bv2_024730_yefo, Bv4_083780_pjwp, Bv5_122610_pgej, Bv3_053520_tywj, Bv5_124170_uuki, Bv_037021z5782,
Bv6_130010_jyck, Bv3_051840_utwx, Bv1_009190_pzin, Bv9_214110_qsgt, Bv3_049460_qwht, Bv2_024680_honi, Bv_032631z4154, Bv7_161450_dxky, Bv9_220520_simc, Bv1_022890_iikq, Bv5_120290_guss, Bv1_014600_qjpk, Bv5_123790_tnjc, Bv8_199270_qpxd, Bv4_091280_sfzp, Bv3_068970_ejaj, Bv6_130230_uacs, Bv2_041260_jirc, Bv7_157250_jzto, Bv8_188590_dyaq, Bv_014471z472, Bv1_012580_uype, Bv7_158900_snkm, Bv7_164470_cqmf, Bv6_141540_yxht,
Bv5_099690_prpk, Bv9_215180_nrnk, Bv6_147531z2159, Bv2_045570_squr, Bv9_214650_tday, Bv1_012000_nozq, Bv4_089850_gtmq, Bv1_014860_zcyp, Bv2_026650_ytet, Bv5_122410_owkd, Bv6_128630_rztj, Bv2_040790_mrto, Bv3_061020_uqxg, Bv4_079410_tjnk, Bv_015541z529, Bv2_044610_uypz, Bv2_036350_pect, Bv9_224210_jezc, Bv2_046170_pajf, Bv6_145030_umce, Bv7_178210_cpiz, Bv3_058470_udfs, Bv6_138080_ofqk, Bv1_020340_qiif, Bv4_083220_jyko,
Bv2_039430_iwtn, Bv3_052370_ykca, Bv2_047510_icgt, Bv3_048350_wnhe, Bv3_065500_omra, Bv2_029630_jppj, Bv5_099750_hegi, Bv3_051870_pyfe, Bv_018730_gxrt, Bv6_133410_xgwd, Bv9_215790_cuqk, Bv1_016081z231, Bv7_169550_ummh, Bv9_220440_igem, Bv4_091720_nksd, Bv7_180080_eahy, Bv3_060340_hinp, Bv1_015240_ftxc, Bv3_068400_ehmp, Bv5_115510_maqe, Bv1_022100_mfhs, Bv_038131z6279, Bv_040711z7540, Bv9_204490_pnoh, Bv5_119420_raqo,
Bv1_015550_cwdp, Bv1_008060_qxty, Bv7_175540_mdof, Bv7_178780_offg, Bv9_215440_rann, Bv2_045810_dazw, Bv2_039740_hqko, Bv6_153260_nnfj, Bv9_209410_cyzr, Bv9_210591z3243, Bv9_204790_fsqd, Bv2_043550_pccg, Bv2_030460_sfsu, Bv7_156570_pszn, Bv_032411z4078, Bv_036041z5361, Bv2_028130_opte, Bv_027071z2684, Bv_019531z1203, Bv8_183760_kezf, Bv6_142371z1965, Bv7_175380_kogp, Bv5_111970_uggh, Bv2_041850_qzoe, Bv6_134520_drwr,
Bv3_060710_pkjc, Bv6_156080_nrwg, Bv_015530_kjxx, Bv8_193520_xmno, Bv1_008120_hsxz, Bv2_029060_xcko, Bv_012950_mytm, Bv3_070731z933, Bv4_084140_rada, Bv_040261z7298, Bv8_183810_zcfp, Bv1_009980_fpdy, Bv1_022611z307, Bv3_064680_oenm, Bv5_121280_hnkw, Bv6_132890_oton, Bv6_140720_hdtz, Bv5_103890_qqrw, Bv7_157490_pezz, Bv6_145231z2091, Bv6_148320_sxua, Bv9_207821z3131, Bv8_194580_dekh, Bv4_090050_utdd, Bv4_093290_iqfg,
Bv7_175950_ffmt, Bv7_161000_txii, Bv3_051280_uzti, Bv8_194210_myis, Bv1_001240_xrne, Bv7_164130_cqoc, Bv5_106611z1372, Bv7_167641z2558, Bv7_167560_ymgq, Bv1_022910_troq, Bv1_019880_widh, Bv_000030_qypp, Bv9_224601z3341, Bv4_094571z1220, Bv6_131600_cssg, Bv_019341z1136, Bv2_035240_puqs, Bv6_147420_rrnh, Bv8_201011z2976, Bv_039041z6686, Bv9_214280_rudo, Bv8_185480_pcaf, Bv8_194790_wwey, Bv3_069440_cgoi, Bv2_036480_ycrz,
Bv8_181850_ghzj, Bv7_170840_xzyx, Bv9_211570_yucj, Bv4_093080_afxn, Bv1_018640_xwks, Bv2_039810_mejm, Bv1_011630_mwgz, Bv4_089710_gfpt, Bv4_074470_yfzu, Bv7_178030_xpot, Bv8_186440_pouo, Bv_003931z126, Bv4_083200_zosu, Bv7_161010_ykjm, Bv7_161761z2327, Bv5_120820_zqka, Bv7_163140_mwrf, Bv3_069870_kqew, Bv5_109810_yqog, Bv_041530_emfk, Bv8_186720_sdhx, Bv3_050220_jecr, Bv_037401z5943, Bv2_044980_kujf, Bv3_059860_rtyu,
Bv7_175240_wdfm, Bv8_191770_qmen, Bv7_163960_fsog, Bv3_068890_oryo, Bv1_017390_ogpc, Bv8_191170_fzxr, Bv_009630_xgdu, Bv6_155250_wfwx, Bv7_179411z2662, Bv5_115480_dirf, Bv6_155840_fogw, Bv3_056800_kwcs, Bv2_030910_gkrn, Bv6_151940_jjng, Bv8_196260_ukur, Bv5_123700_aqyy, Bv3_061330_njit, Bv2_036720_qqpj, Bv_019820_dtce, Bv1_021200_scux, Bv4_073460_axik, Bv5_098450_cqnk, Bv4_096820_iheh, Bv8_201680_epqi, Bv_002500_dhzq,
Bv_004910_fspq, Bv4_090750_qooo, Bv1_002890_zepi, Bv5_124380_uxsy, Bv1_003570_quwj, Bv7_161050_jwgp, Bv_018321z932, Bv9_205860_tuei, Bv7_172250_gikr, Bv9_202280_teyt, Bv7_165840_echw, Bv4_090460_ddoh, Bv7_170400_nzch, Bv4_079950_wsqm, Bv1_015520_tiyg, Bv8_200571z2959, Bv_008760_irpd, Bv7_164021z2400, Bv2_039610_jywm, Bv7_179381z2658, Bv7_179680_cyoq, Bv1_023230_iafp, Bv3_064500_qqsq, Bv9_204990_pdpo, Bv9_210920_jfqt,
Bv4_073820_foar, Bv_034870_pckj, Bv6_154840_tduc, Bv4_077110_ricr, Bv2_042170_gicy, Bv5_115420_hzas, Bv2_025680_cagi, Bv5_127030_kgxq, Bv7_165590_ewgd, Bv2_025190_fddj, Bv5_104940_zody, Bv_000710_xosx, Bv7_175790_dsuf, Bv1_014351z209, Bv3_052800_kpgn, Bv7_175200_hsox, Bv8_181990_zmxn, Bv9_203780_cfeg, Bv4_076140_yafk, Bv_006891z213, Bv9_208340_cujq, Bv4_091120_xyxt, Bv_031160_zogi, Bv_041061z7706, Bv5_114381z1624,
Bv3_066051z815, Bv2_037470_ridj, Bv3_056590_icmf, Bv3_060290_ario, Bv4_093090_hrge, Bv7_170220_amey, Bv9_203970_ogig, Bv7_167950_jxup, Bv9_210580_ppkk, Bv6_127800_chpr, Bv8_182420_kohg, Bv2_033400_ghzx, Bv6_156280_mafx, Bv_009030_uxzf, Bv5_098490_qoet, Bv3_056120_eehf, Bv_042011z8339, Bv8_188800_oohp, Bv6_146470_ehxw, Bv6_155520_tesc, Bv6_155390_eufm, Bv4_096870_ehkf, Bv8_188670_muyj, Bv4_087870_tzem, Bv2_042390_fhgn,
Bv2_024810_fijm, Bv_032781z4204, Bv_011341z344, Bv3_060110_ygix, Bv4_071010_giqt, Bv3_066470_ctjq, Bv1_006330_dnji, Bv1_001460_srtz, Bv7_171450_itwi, Bv3_052460_ahhw, Bv6_140250_uuzg, Bv3_051440_zeid, Bv8_193840_tpim, Bv9_214100_zifu, Bv_039511z6896, Bv8_188041z2818, Bv6_144800_krna, Bv2_037491z443, Bv9_206180_sxjy, Bv8_183850_oohj, Bv2_038181z473, Bv1_006340_dzyd, Bv1_003990_oekn, Bv9_216090_aahd, Bv7_179770_znwf,
Bv8_191730_apzg, Bv4_090030_zekc, Bv3_048900_hjga, Bv6_148990_wzwr, Bv7_162420_idze, Bv3_059381z756, Bv6_137891z1842, Bv1_020670_dtxi, Bv4_078610_pzrg, Bv5_127100_setf, Bv5_104220_rhgg, Bv5_108850_zwnq, Bv2_031780_hasc, Bv_042571z8807, Bv5_101940_xwqe, Bv_041821z8174, Bv1_009000_oyaw, Bv_014621z481, Bv_017870_oxqy, Bv1_003060_ooez, Bv5_107981z1406, Bv8_186411z2743, Bv3_059610_xefd, Bv1_005180_ysgz, Bv8_185280_aakm
